Sulfur metabolism in Gordonia rubripertincta NBRC 101908
Subsystem of AGORA2 Gordonia rubripertincta NBRC 101908, a genome-scale metabolic model of Gordonia rubripertincta NBRC 101908, version 2.01. It holds 9 reactions and 22 genes.
Reactions are grouped by the subsystem they have in other AGORA2 strains.

1. Adenosine phosphosulfate reductase (Menaquinol) (APSRmq), EC 1.8.4.8
   Menaquinol 8 + Phosphoadenosine phosphosulfate => 2 H+ + Menaquinone 8 + adenosine 3,5-bismonophosphate(4-) + Sulfite  (cytoplasm)
   Genes: 1077975.4.3170_12.peg

2. Sulfite reductase (ferredoxin) (FXXRDO), EC 1.8.7.1
   3 Oxidized ferredoxin + 3 H2O + Hydrogen sulfide <=> 3 Reduced ferredoxin + 2 H+ + Sulfite  (cytoplasm)
   Genes: g.23931.CDS.3313

3. sulfite reductase (NADPH2) (SULRi), EC 1.8.1.2
   5 H+ + 3 NADPH + Sulfite => 3 H2O + Hydrogen sulfide + 3 NADP+  (cytoplasm)
   Genes: 1077975.4.111_15.peg or 1077975.4.1391_15.peg or 1077975.4.3169_16.peg

4. Thiosulfate thiol sulfurtransferase (TSULST)
   2 Reduced glutathione + thiosulfate(2-) <=> Oxidized glutathione + Hydrogen sulfide + Sulfite  (cytoplasm)
   Genes: g.23931.CDS.2058 or g.23931.CDS.4176 or g.23931.CDS.2941 or g.23931.CDS.3682

5. Sulfate adenyltransferase (SADT2), EC 2.7.7.4
   ATP + GTP + H2O + sulfate => 5-adenylyl sulfate(2-) + GDP + phosphate + Diphosphate  (cytoplasm)
   Genes: 1077975.4.peg.1020 or 1077975.4.peg.1021 or 1077975.4.peg.3171 or 1077975.4.peg.3172 or 1077975.4.peg.345 or 1077975.4.peg.346

6. Taurine dioxygenase (TAUDO), EC 1.14.11.17
   2-Oxoglutarate + O2 + Taurine => Aminoacetaldehyde + CO2 + H+ + Sulfite + Succinate  (cytoplasm)
   Genes: g.23931.CDS.4463

7. FMN-dependent monooxygenase taurine (TFMO2)
   Reduced FMN + O2 + Taurine => Aminoacetaldehyde + FMN + H2O + H+ + Sulfite  (cytoplasm)
   Genes: g.23931.CDS.1397

8. AMP,sulfite:thioredoxin-disulfide oxidoreductase(adenosine-5-phosphosulfate-forming) (PAAMOR), EC 1.8.4.10
   H2O + Phosphoadenosine phosphosulfate + Reduced thioredoxin => AMP + 2 H+ + phosphate + Sulfite + Oxidized thioredoxin  (cytoplasm)
   Genes: g.23931.CDS.3124 and g.23931.CDS.3124

9. Thioredoxin reductase (EC 1.8.1.9) (TRDRr)
   H+ + NADPH + Oxidized thioredoxin <=> NADP+ + Reduced thioredoxin  (cytoplasm)
   Genes: g.23931.CDS.2587 or g.23931.CDS.4082 or g.23931.CDS.227 or g.23931.CDS.4203